# Protein homeostasis > ubiquitin-proteasome system > ubiquitin-fold protein deconjugation > ubiquitin deconjugation > UBP deubiquitinase activities > deubiquitinase (UBP1-2)

Organism: Erigeron canadensis
Source: MapMan bin assignment (PLAZA 5.0)

Genes assigned to this bin (2):
- ECA233G4597
- ECA248G0878

Identifier: 19.2.3.1.1.1
Parent bin: Protein homeostasis > ubiquitin-proteasome system > ubiquitin-fold protein deconjugation > ubiquitin deconjugation > UBP deubiquitinase activities
